Oxidative phosphorylation in Crocosphaera chwakensis CCY0110

Class: Energy metabolism. Proteins placed by automatic annotation (unreviewed entries).

Member: cytochrome-c oxidase (EC 7.1.1.9). Genes: CY0110_03379 (A3IK89), CY0110_26782 (A3IST2)
  4 Fe(II)-[cytochrome c] + O2 + 8 H(+)(in) = 4 Fe(III)-[cytochrome c] + 2 H2O + 4 H(+)(out) [RHEA:11436]
